# Polycomb repressive complex - Physeter macrocephalus (sperm whale)
KEGG pathway pcad03083
Organism: Physeter macrocephalus (sperm whale) (Eukaryotes > Animals > Mammals > Artiodactyla)
Derived from the reference map by orthology, which does not show that the pathway is active here.
Class: Genetic Information Processing > Chromosome

## Genes
  102980440: S-phase kinase-associated protein 1-like [K03094]
  102982384: S-phase kinase-associated protein 1-like [K03094]
  102982702: S-phase kinase-associated protein 1-like [K03094]
  102983370: LOW QUALITY PROTEIN: S-phase kinase-associated protein 1-like [K03094]
  SKP1 (102993328): S-phase kinase-associated protein 1 [K03094]
  CSNK2B (102976606): casein kinase II subunit beta [K03115]
  MAX (102989857): protein max isoform X1 [K04453]
  EP300 (102983478): histone acetyltransferase p300 isoform X1 [K04498; EC 2.3.1.48]
  CREBBP (102991594): CREB-binding protein [K04498; EC 2.3.1.48]
  114485354: CREB-binding protein [K04498; EC 2.3.1.48]
  TFDP1 (102992980): transcription factor Dp-1 isoform X1 [K04683]
  HDAC1 (102991367): histone deacetylase 1 isoform X1 [K06067; EC 3.5.1.98]
  HDAC2 (102993806): histone deacetylase 2 isoform X3 [K06067; EC 3.5.1.98]
  UBE2D2 (102980323): ubiquitin-conjugating enzyme E2 D2 isoform X2 [K06689; EC 2.3.2.23]
  UBE2D3 (102983945): ubiquitin-conjugating enzyme E2 D3 isoform X1 [K06689; EC 2.3.2.23]
  102993329: LOW QUALITY PROTEIN: ubiquitin-conjugating enzyme E2 D4 [K06689; EC 2.3.2.23]
  UBE2D1 (102996730): LOW QUALITY PROTEIN: ubiquitin-conjugating enzyme E2 D1 [K06689; EC 2.3.2.23]
  BAP1 (102977608): ubiquitin carboxyl-terminal hydrolase BAP1 isoform X3 [K08588; EC 3.4.19.12]
  E2F6 (102992383): transcription factor E2F6 [K09390]
  FOXK2 (102973900): forkhead box protein K2 isoform X1 [K09404]
  FOXK1 (102991847): LOW QUALITY PROTEIN: forkhead box protein K1 [K09404]
  OGT (102980503): UDP-N-acetylglucosamine--peptide N-acetylglucosaminyltransferase 110 kDa subunit isoform X1 [K09667; EC 2.4.1.255]
  112062676: LOW QUALITY PROTEIN: UDP-N-acetylglucosamine--peptide N-acetylglucosaminyltransferase 110 kDa subunit-like [K09667; EC 2.4.1.255]
  112062679: LOW QUALITY PROTEIN: UDP-N-acetylglucosamine--peptide N-acetylglucosaminyltransferase 110 kDa subunit-like [K09667; EC 2.4.1.255]
  112062703: LOW QUALITY PROTEIN: UDP-N-acetylglucosamine--peptide N-acetylglucosaminyltransferase 110 kDa subunit-like [K09667; EC 2.4.1.255]
  KDM2B (102978197): lysine-specific demethylase 2B [K10276; EC 1.14.11.27]
  KDM2A (102995738): lysine-specific demethylase 2A isoform X1 [K10276; EC 1.14.11.27]
  RNF2 (102974355): E3 ubiquitin-protein ligase RING2 isoform X2 [K10695; EC 2.3.2.27]
  RING1 (102981638): E3 ubiquitin-protein ligase RING1 isoform X1 [K10695; EC 2.3.2.27]
  102988682: histone-binding protein RBBP4 [K10752]
  EZH2 (102994010): histone-lysine N-methyltransferase EZH2 isoform X7 [K11430; EC 2.1.1.356]
  CBX2 (102984272): chromobox protein homolog 2 [K11451]
  CBX4 (102984547): E3 SUMO-protein ligase CBX4 [K11452; EC 2.3.2.-]
  CBX6 (102982334): chromobox protein homolog 6 isoform X2 [K11453]
  CBX7 (102984009): chromobox protein homolog 7 isoform X1 [K11454]
  CBX8 (102977989): chromobox protein homolog 8 [K11455]
  PHC1 (102985662): polyhomeotic-like protein 1 isoform X1 [K11456]
  PHC2 (102982582): polyhomeotic-like protein 2 isoform X1 [K11457]
  PHC3 (102980131): polyhomeotic-like protein 3 isoform X1 [K11458]
  BMI1 (102993164): polycomb complex protein BMI-1 isoform X1 [K11459]
  PCGF2 (102988945): polycomb group RING finger protein 2 [K11460]
  SCMH1 (102995454): polycomb protein SCMH1 isoform X1 [K11461]
  EED (102989353): polycomb protein EED isoform X2 [K11462]
  SUZ12 (102996173): polycomb protein SUZ12 [K11463]
  SCML1 (102981640): sex comb on midleg-like protein 1 isoform X1 [K11464]
  SCML2 (102992565): sex comb on midleg-like protein 2 isoform X1 [K11465]
  PHF1 (102987505): PHD finger protein 1 isoform X1 [K11467]
  YAF2 (102990797): YY1-associated factor 2 isoform X4 [K11468]
  RYBP (102974822): RING1 and YY1-binding protein isoform X1 [K11469]
  PCGF6 (102992489): polycomb group RING finger protein 6 isoform X1 [K11470]
  ASXL2 (102974300): putative Polycomb group protein ASXL2 [K11471]
  ASXL3 (102978504): putative Polycomb group protein ASXL3 [K11471]
  ASXL1 (102980229): polycomb group protein ASXL1 isoform X1 [K11471]
  JARID2 (102977888): protein Jumonji [K11478]
  AURKB (102994228): aurora kinase B isoform X1 [K11479; EC 2.7.11.1]
  MTF2 (102986076): metal-response element-binding transcription factor 2 isoform X1 [K11485]
  PHF19 (102980617): PHD finger protein 19 isoform X2 [K11486]
  PCGF1 (102996275): polycomb group RING finger protein 1 isoform X2 [K11487]
  PCGF3 (102977277): polycomb group RING finger protein 3 [K11488]
  102991464: LOW QUALITY PROTEIN: polycomb group RING finger protein 5-like [K11489]
  PCGF5 (102991874): polycomb group RING finger protein 5 isoform X4 [K11489]
  CBX3 (102981817): chromobox protein homolog 3 [K11586]
  RBBP7 (102976862): histone-binding protein RBBP7 [K11659]
  DCAF7 (102979847): DDB1- and CUL4-associated factor 7 isoform X2 [K11805]
  USP7 (102996770): ubiquitin carboxyl-terminal hydrolase 7 [K11838; EC 3.4.19.12]
  USP45 (102977963): ubiquitin carboxyl-terminal hydrolase 45 isoform X1 [K11844; EC 3.4.19.12]
  USP16 (102983980): ubiquitin carboxyl-terminal hydrolase 16 isoform X2 [K11844; EC 3.4.19.12]
  TEX10 (102991487): pre-rRNA-processing protein IPI1 [K14827]
  WDR5 (102991102): WD repeat-containing protein 5 [K14963]
  WDR5B (102991509): WD repeat-containing protein 5B isoform X1 [K14963]
  HCFC1 (102978215): host cell factor 1 isoform X5 [K14966]
  EZH1 (102994197): histone-lysine N-methyltransferase EZH1 [K17451; EC 2.1.1.356]
  AEBP2 (102986361): zinc finger protein AEBP2 isoform X1 [K17452]
  AUTS2 (102977671): autism susceptibility gene 2 protein isoform X1 [K23214]
  BCOR (102988297): BCL-6 corepressor isoform X1 [K23215]
  MBD5 (102976258): methyl-CpG-binding domain protein 5 isoform X1 [K23219]
  MGA (102987803): MAX gene-associated protein [K23399]
  BCORL1 (102993275): BCL-6 corepressor-like protein 1 isoform X1 [K26199]
  FBRS (102976028): probable fibrosin-1 isoform X2 [K26253]
  EPOP (102990589): elongin BC and Polycomb repressive complex 2-associated protein [K26259]
  LCOR (102985516): ligand-dependent corepressor isoform X1 [K26260]
  SFMBT1 (102975776): scm-like with four MBT domains protein 1 isoform X1 [K26269]
  SFMBT2 (102982211): LOW QUALITY PROTEIN: scm-like with four MBT domains protein 2 [K26269]
  MBD6 (102980797): methyl-CpG-binding domain protein 6 isoform X1 [K26585]
